Organism: Spirochaeta lutea. Proteins placed by automatic annotation (unreviewed entries).

Sub-pathway: agmatine from L-arginine
Step 1 of 1: arginine decarboxylase (EC 4.1.1.19). Genes: speA (DC28_11625, A0A098QVL4)
  L-arginine + H(+) = agmatine + CO2 [RHEA:17641]

Pathway: agmatine biosynthesis (amine and polyamine biosynthesis) in Spirochaeta lutea.
